MapMan bin: Protein homeostasis > ubiquitin-proteasome system > N-degron pathways > Pro/N-degron pathway
Species: Beta vulgaris
Database: MapMan bin assignment (PLAZA 5.0)
Identifier: 19.2.1.3
Parent bin: Protein homeostasis > ubiquitin-proteasome system > N-degron pathways
Child terms with annotated genes: Protein homeostasis > ubiquitin-proteasome system > N-degron pathways > Pro/N-degron pathway > GID ubiquitination complex (15)

Protein homeostasis > ubiquitin-proteasome system > N-degron pathways > Pro/N-degron pathway > GID ubiquitination complex (15):
EL10Ac1g00112, EL10Ac1g00396, EL10Ac2g03514, EL10Ac4g08041, EL10Ac4g10249, EL10Ac4g10252, EL10Ac5g10796, EL10Ac5g12798, EL10Ac6g15356, EL10Ac7g17725, EL10Ac8g18491, EL10Ac8g20293, EL10Ac9g22134, EL10As1g23111, EL10As1g23112
